Glycerophospholipid metabolism in Microvirga lupini

Class: Membrane lipid metabolism. Proteins placed by automatic annotation (unreviewed entries).

Member: glycerol-3-phosphate dehydrogenase [NAD(P)(+)] (EC 1.1.1.94); glycerol-3-phosphate dehydrogenase (NAD(+)) (EC 1.1.1.8). Genes: gpsA (FHR70_004361, A0A7W4VQT1)
  sn-glycerol 3-phosphate + NAD(+) = dihydroxyacetone phosphate + NADH + H(+) [RHEA:11092]
  sn-glycerol 3-phosphate + NADP(+) = dihydroxyacetone phosphate + NADPH + H(+) [RHEA:11096]
